DNA damage response > homologous recombination repair (HR) > BRCA1-BARD1 DNA-damage response heterodimer > component BRCA1/BARD1
Aegilops tauschii, MapMan bin assignment (PLAZA 5.0)

Identifier: 14.3.1.1
Parent bin: DNA damage response > homologous recombination repair (HR) > BRCA1-BARD1 DNA-damage response heterodimer

Genes assigned to this bin (6):
- AET1Gv20723000
- AET1Gv20723600
- AET1Gv20796400
- AET2Gv20280000
- AET2Gv20857900
- AET3Gv20596800
